A KEGG organism pathway
Organism: Nocardioides anomalus (Prokaryotes > Bacteria > Actinomycetota > Nocardioides)
The steps and any description are KEGG's general ones. This genome's genes are matched to them by orthology.
Only part of this genome's gene assignments is listed here.

[Genes]
G5V58_18970: aspartate/glutamate racemase family protein [K01779; EC 5.1.1.13]

The pathway described above: Nonribosomal peptide structures - Nocardioides anomalus
KEGG pathway nano01054
Class: Metabolism > Metabolism of terpenoids and polyketides
